Organism: Chryseobacterium ureilyticum. Proteins placed by automatic annotation (unreviewed entries).

Member: glucose-6-phosphate isomerase (EC 5.3.1.9). Genes: pgi (SAMN05421786_10796, A0A1N7Q1R8)
  alpha-D-glucose 6-phosphate = beta-D-fructose 6-phosphate [RHEA:11816]
Member: triose-phosphate isomerase (EC 5.3.1.1). Genes: tpiA (SAMN05421786_105181, A0A1N7PHC8)
  D-glyceraldehyde 3-phosphate = dihydroxyacetone phosphate [RHEA:18585]
Member: phosphoenolpyruvate carboxykinase (ATP) (EC 4.1.1.49). Genes: pckA (SAMN05421786_103485, A0A1N7NF57)
  oxaloacetate + ATP = phosphoenolpyruvate + ADP + CO2 [RHEA:18617]

Pathway: gluconeogenesis (carbohydrate biosynthesis) in Chryseobacterium ureilyticum.
